Pathway: Viral life cycle - HIV-1 - Phyllostomus discolor (pale spear-nosed bat)
KEGG pathway pdic03250
Organism: Phyllostomus discolor (pale spear-nosed bat) (Eukaryotes > Animals > Mammals > Chiroptera)
Genes are placed on KEGG's reference pathway by orthology. The organism may not use every step.
Class: Genetic Information Processing > Information processing in viruses

## Interactions and regulation (reference wiring, genes placed by orthology)
HGS binds TSG101.
PPIA group (PPIA, 114488347 [PPIA], 114489112 [PPIA], 114489126 [PPIA], 114493090 [PPIA], 114496309 [PPIA], 114497112 [PPIA], 114499157 [PPIA], 114501368 [PPIA], 114503622 [PPIA], 114505142 [PPIA], 114505429 [PPIA], 114506964 [PPIA]) binds TNPO3.
TNPO3 binds CPSF7/CPSF6.
CPSF7/CPSF6 binds TNPO3.
TNPO3 binds PPIA group.
RAN binds XPO1.
AFF4 binds CDK9, CCNT2/CCNT1, ELL2/ELL3/ELL and MLLT1/MLLT3.
CDK9 phosphorylates NELFA/NELFB/NELFCD and SUPT4H1/SUPT5H.

## Genes
FURIN (114488523): furin [K01349; EC 3.4.21.75]
CDK9 (114503474): cyclin-dependent kinase 9 [K02211; EC 2.7.11.22, 2.7.11.23]
114488347: LOW QUALITY PROTEIN: peptidyl-prolyl cis-trans isomerase A-like [K03767; EC 5.2.1.8]
114489112: LOW QUALITY PROTEIN: peptidyl-prolyl cis-trans isomerase A-like [K03767; EC 5.2.1.8]
114489126: LOW QUALITY PROTEIN: peptidyl-prolyl cis-trans isomerase A-like [K03767; EC 5.2.1.8]
PPIA (114490229): peptidyl-prolyl cis-trans isomerase A isoform X1 [K03767; EC 5.2.1.8]
114493090: LOW QUALITY PROTEIN: peptidyl-prolyl cis-trans isomerase A-like [K03767; EC 5.2.1.8]
114496309: peptidyl-prolyl cis-trans isomerase A-like [K03767; EC 5.2.1.8]
114497112: peptidyl-prolyl cis-trans isomerase A-like [K03767; EC 5.2.1.8]
114499157: peptidyl-prolyl cis-trans isomerase A-like [K03767; EC 5.2.1.8]
114501368: LOW QUALITY PROTEIN: peptidyl-prolyl cis-trans isomerase A-like [K03767; EC 5.2.1.8]
114503622: peptidyl-prolyl cis-trans isomerase A-like [K03767; EC 5.2.1.8]
114505142: peptidyl-prolyl cis-trans isomerase A-like [K03767; EC 5.2.1.8]
114505429: peptidyl-prolyl cis-trans isomerase A-like [K03767; EC 5.2.1.8]
114506964: LOW QUALITY PROTEIN: peptidyl-prolyl cis-trans isomerase A-like [K03767; EC 5.2.1.8]
114501604: C-C chemokine receptor type 5 [K04180]
CXCR4 (114494698): C-X-C chemokine receptor type 4 [K04189]
CREBBP (114495032): CREB-binding protein [K04498; EC 2.3.1.48]
EP300 (114512901): histone acetyltransferase p300 [K04498; EC 2.3.1.48]
KAT2B (114501510): histone acetyltransferase KAT2B isoform X1 [K06062; EC 2.3.1.48]
KAT2A (114503081): histone acetyltransferase KAT2A isoform X1 [K06062; EC 2.3.1.48]
CD4 (114513512): T-cell surface glycoprotein CD4 [K06454]
BST2 (114503728): bone marrow stromal cell antigen 2 [K06731]
RAN (114489725): GTP-binding nuclear protein Ran [K07936]
PIN1 (114503431): peptidyl-prolyl cis-trans isomerase NIMA-interacting 1 [K09578; EC 5.2.1.8]
MAP1A (114492594): microtubule-associated protein 1 [K10429]
MAP1B (114494462): microtubule-associated protein 1 [K10429]
MAP1S (114502752): microtubule-associated protein 1 [K10429]
114500409: tripartite motif-containing protein 5-like [K10648; EC 2.3.2.27]
SMARCB1 (114509278): SWI/SNF-related matrix-associated actin-dependent regulator of chromatin subfamily B member 1 isoform X1 [K11648]
RANBP2 (114496000): LOW QUALITY PROTEIN: E3 SUMO-protein ligase RanBP2 [K12172; EC 2.3.2.-]
HGS (114503396): hepatocyte growth factor-regulated tyrosine kinase substrate isoform X1 [K12182]
TSG101 (114499944): tumor susceptibility gene 101 protein isoform X1 [K12183]
CHMP4A (114492266): charged multivesicular body protein 4a [K12194]
CHMP4B (114506372): charged multivesicular body protein 4b [K12194]
CHMP6 (114503477): charged multivesicular body protein 6 [K12195]
VPS4A (114488087): vacuolar protein sorting-associated protein 4A isoform X1 [K12196]
VPS4B (114506641): vacuolar protein sorting-associated protein 4B [K12196]
PDCD6IP (114501438): programmed cell death 6-interacting protein isoform X1 [K12200]
XPO1 (114499870): exportin-1 isoform X1 [K14290]
NUP153 (114497722): nuclear pore complex protein Nup153 isoform X1 [K14296]
CPSF7 (114498600): cleavage and polyadenylation specificity factor subunit 7 isoform X1 [K14398]
CPSF6 (114512707): cleavage and polyadenylation specificity factor subunit 6 isoform X1 [K14398]
MX1 (114490478): interferon-induced GTP-binding protein Mx1 [K14754]
MX2 (114490713): interferon-induced GTP-binding protein Mx2 [K14754]
SUPT4H1 (114502808): transcription elongation factor SPT4 isoform X2 [K15171]
SUPT5H (114511706): transcription elongation factor SPT5 isoform X1 [K15172]
NELFA (114489939): negative elongation factor A [K15179]
NELFB (114505740): negative elongation factor B [K15180]
NELFCD (114506813): negative elongation factor C/D [K15181]
ELL2 (114491522): RNA polymerase II elongation factor ELL [K15183]
ELL3 (114492493): RNA polymerase II elongation factor ELL [K15183]
ELL (114503737): RNA polymerase II elongation factor ELL [K15183]
AFF4 (114509202): AF4/FMR2 family member 4 [K15185]
MLLT1 (114502359): YEATS domain-containing protein 1/3 [K15187]
MLLT3 (114505271): YEATS domain-containing protein 1/3 [K15187]
CCNT2 (114494236): cyclin T [K15188]
CCNT1 (114513326): cyclin T [K15188]
TNPO3 (114507499): transportin-3 [K15436]
BICD1 (114513117): protein bicaudal D homolog 1 isoform X2 [K18739]
114513564: protein bicaudal D homolog 2 isoform X5 [K18739]
114488392: DNA dC->dU-editing enzyme APOBEC-3F-like [K18750; EC 3.5.4.-]
114513938: DNA dC->dU-editing enzyme APOBEC-3G-like [K18750; EC 3.5.4.-]
118498588: DNA dC->dU-editing enzyme APOBEC-3F-like [K18750; EC 3.5.4.-]
SAMHD1 (114506362): deoxynucleoside triphosphate triphosphohydrolase SAMHD1 [K22544; EC 3.1.5.-]
PSIP1 (114507526): PC4 and SFRS1-interacting protein [K25057]
SERINC5 (114501997): serine incorporator 5 [K25655]
SERINC3 (114506374): serine incorporator 3 [K25661]
FEZ1 (114510397): fasciculation and elongation protein zeta-1 [K25663]
MDFIC (114508119): MyoD family inhibitor domain-containing protein [K27688]
